N(7)-methylguanine-tRNA biosynthesis in Sphingobium yanoikuyae ATCC 51230

Class: tRNA modification. Proteins placed by automatic annotation (unreviewed entries).

Member: tRNA (guanine(46)-N(7))-methyltransferase (EC 2.1.1.33). Genes: trmB (HMPREF9718_04148, K9D5D1)
  guanosine(46) in tRNA + S-adenosyl-L-methionine = N(7)-methylguanosine(46) in tRNA + S-adenosyl-L-homocysteine [RHEA:42708]
